Pathway: Porphyrin metabolism - Bacillus cereus biovar anthracis CI
KEGG pathway bal00860
Organism: Bacillus cereus biovar anthracis CI (Prokaryotes > Bacteria > Bacilli > Bacillus)
Derived from the reference map by orthology, which does not show that the pathway is active here.
Class: Metabolism > Metabolism of cofactors and vitamins

Heme biosynthesis, bacteria, glutamyl-tRNA => coproporphyrin III => heme (module M00926, complete in this genome):
1) L-Glutamyl-tRNA(Glu) => (S)-4-Amino-5-oxopentanoate. L-Glutamyl-tRNA(Glu) + NADPH + H+ <=> (S)-4-Amino-5-oxopentanoate + tRNA(Glu) + NADP+ (R04109, EC 1.2.1.70). Catalysed by glutamyl-tRNA reductase: hemA (BACI_c44540).
2) (S)-4-Amino-5-oxopentanoate => 5-Aminolevulinate. 5-Aminolevulinate <=> (S)-4-Amino-5-oxopentanoate (R02272, EC 5.4.3.8). Catalysed by glutamate-1-semialdehyde 2,1-aminomutase: gsaB (BACI_c05220), hemL (BACI_c44490).
3) 5-Aminolevulinate => Porphobilinogen. 2 5-Aminolevulinate <=> Porphobilinogen + 2 H2O (R00036, EC 4.2.1.24). Catalysed by porphobilinogen synthase: hemB (BACI_c44500).
4) Porphobilinogen => Hydroxymethylbilane. 4 Porphobilinogen + H2O <=> Hydroxymethylbilane + 4 Ammonia (R00084, EC 2.5.1.61). Catalysed by hydroxymethylbilane synthase: hemC (BACI_c44520).
5) Hydroxymethylbilane => Uroporphyrinogen III. Hydroxymethylbilane <=> Uroporphyrinogen III + H2O (R03165, EC 4.2.1.75). Catalysed by uroporphyrinogen-III synthase: hemD (BACI_c44510); uroporphyrinogen III methyltransferase / synthase: BACI_c21040.
6) Uroporphyrinogen III => Coproporphyrinogen III. Uroporphyrinogen III <=> Coproporphyrinogen III + 4 CO2 (R03197, EC 4.1.1.37). Catalysed by uroporphyrinogen decarboxylase: hemE (BACI_c11110).
7) Coproporphyrinogen III => Coproporphyrin III. Coproporphyrinogen III + 3 Oxygen <=> Coproporphyrin III + 3 Hydrogen peroxide (R04178, EC 1.3.3.15). Catalysed by protoporphyrinogen/coproporphyrinogen III oxidase: hemY1 (BACI_c11130), hemY2 (BACI_c23670).
8) Coproporphyrin III => Fe-coproporphyrin III. Fe-coproporphyrin III + 2 H+ <=> Coproporphyrin III + Fe2+ (R11329, EC 4.99.1.9). Catalysed by protoporphyrin/coproporphyrin ferrochelatase: hemH1 (BACI_c11120), hemH2 (BACI_c11920).
9) Fe-coproporphyrin III => Heme. Fe-coproporphyrin III + 2 Hydrogen peroxide <=> Heme + 2 CO2 + 4 H2O (R11522, EC 1.3.98.5). Catalysed by hydrogen peroxide-dependent heme synthase: BACI_c53830.

Siroheme biosynthesis, glutamyl-tRNA => siroheme (module M00846, complete in this genome):
1) L-Glutamyl-tRNA(Glu) => (S)-4-Amino-5-oxopentanoate. Reaction R04109 (hemA), as in step 1 of module M00926.
2) (S)-4-Amino-5-oxopentanoate => 5-Aminolevulinate. Reaction R02272 (gsaB, hemL), as in step 2 of module M00926.
3) 5-Aminolevulinate => Porphobilinogen. Reaction R00036 (hemB), as in step 3 of module M00926.
4) Porphobilinogen => Hydroxymethylbilane. Reaction R00084 (hemC), as in step 4 of module M00926.
5) Hydroxymethylbilane => Uroporphyrinogen III. Reaction R03165 (hemD, BACI_c21040), as in step 5 of module M00926.
6) Uroporphyrinogen III => Precorrin 2. 2 S-Adenosyl-L-methionine + Uroporphyrinogen III <=> 2 S-Adenosyl-L-homocysteine + Precorrin 2 (R03194, EC 2.1.1.107). Catalysed by uroporphyrin-III C-methyltransferase: cysG1 (BACI_c14670); uroporphyrinogen III methyltransferase / synthase: BACI_c21040.
7) Precorrin 2 => Sirohydrochlorin. Precorrin 2 + NAD+ <=> Sirohydrochlorin + NADH + H+ (R03947, EC 1.3.1.76). Catalysed by precorrin-2 dehydrogenase: cysG2 (BACI_c14690), BACI_c21020.
8) Sirohydrochlorin => Siroheme. Siroheme + 2 H+ <=> Fe2+ + Sirohydrochlorin (R02864, EC 4.99.1.4). Catalysed by sirohydrochlorin ferrochelatase: BACI_c14680.

Heme biosynthesis, plants and bacteria, glutamate => heme (module M00121, partly present):
1) L-Glutamate => L-Glutamyl-tRNA(Glu). Reaction R05578. No gene is listed for this step.
2) L-Glutamyl-tRNA(Glu) => (S)-4-Amino-5-oxopentanoate. Reaction R04109 (hemA), as in step 1 of module M00926.
3) (S)-4-Amino-5-oxopentanoate => 5-Aminolevulinate. Reaction R02272 (gsaB, hemL), as in step 2 of module M00926.
4) 5-Aminolevulinate => Porphobilinogen. Reaction R00036 (hemB), as in step 3 of module M00926.
5) Porphobilinogen => Hydroxymethylbilane. Reaction R00084 (hemC), as in step 4 of module M00926.
6) Hydroxymethylbilane => Uroporphyrinogen III. Reaction R03165 (hemD, BACI_c21040), as in step 5 of module M00926.
7) Uroporphyrinogen III => Coproporphyrinogen III. Reaction R03197 (hemE), as in step 6 of module M00926.
8) Coproporphyrinogen III => Protoporphyrinogen IX. Coproporphyrinogen III + 2 S-Adenosyl-L-methionine <=> Protoporphyrinogen IX + 2 CO2 + 2 L-Methionine + 2 5'-Deoxyadenosine (R06895, EC 1.3.98.3). Catalysed by oxygen-independent coproporphyrinogen III oxidase: hemN1 (BACI_c09160), hemN2 (BACI_c42860).
9) Protoporphyrinogen IX => Protoporphyrin. Protoporphyrinogen IX + 3 Oxygen <=> Protoporphyrin + 3 Hydrogen peroxide (R03222, EC 1.3.3.4). Catalysed by protoporphyrinogen/coproporphyrinogen III oxidase: hemY1, hemY2.
10) Protoporphyrin => Heme. Protoporphyrin + Fe2+ <=> Heme + 2 H+ (R00310, EC 4.98.1.1). Catalysed by protoporphyrin/coproporphyrin ferrochelatase: hemH1, hemH2.

Further reactions:
  Cob(II)yrinate a,c diamide => Adenosyl cobyrinate a,c diamide. 2 ATP + 2 Cob(II)yrinate a,c diamide + [Reduced NADPH---hemoprotein reductase] <=> 2 Triphosphate + 2 Adenosyl cobyrinate a,c diamide + [Oxidized NADPH---hemoprotein reductase] (R12184, EC 2.5.1.17). Catalysed by cob(I)alamin adenosyltransferase: BACI_c15220.
  Fe-coproporphyrin III => Heme. Fe-coproporphyrin III + 2 S-Adenosyl-L-methionine <=> Heme + 2 CO2 + 2 5'-Deoxyadenosine + 2 L-Methionine (R12002, EC 1.3.98.6). Catalysed by AdoMet-dependent heme synthase: BACI_c18620.
  Cob(I)yrinate a,c diamide => Adenosyl cobyrinate a,c diamide. Cob(I)yrinate a,c diamide + ATP <=> Adenosyl cobyrinate a,c diamide + Triphosphate (R05220, EC 2.5.1.17). Catalysed by cob(I)alamin adenosyltransferase: BACI_c15220.
  Uroporphyrinogen I => Coproporphyrinogen I. Uroporphyrinogen I <=> Coproporphyrinogen I + 4 CO2 (R04972, EC 4.1.1.37). Catalysed by uroporphyrinogen decarboxylase: hemE.
  Fe2+ => Fe3+. Oxygen + 4 Fe2+ + 4 H+ <=> 4 Fe3+ + 2 H2O (R00078, EC 1.16.3.1). Catalysed by bacterioferritin: BACI_c10260.
  Heme => Heme O. Heme + H2O + trans,trans-Farnesyl diphosphate <=> Heme O + Diphosphate (R07411, EC 2.5.1.141). Catalysed by heme o synthase: ctaB (BACI_c39020).
  Heme O => Heme A. Heme O + H2O + 2 Acceptor <=> Heme A + 2 Reduced acceptor (R07412, EC 1.17.99.9). Catalysed by heme a synthase: ctaA (BACI_c39030).
  Heme => 5-Oxo-delta-bilirubin + Fe2+. Heme + 5 Reduced acceptor + 4 Oxygen <=> 5-Oxo-delta-bilirubin + Fe2+ + Formaldehyde + 5 Acceptor + 4 H2O (R10468, EC 1.14.99.48). Catalysed by heme oxygenase (staphylobilin-producing): BACI_c29410, BACI_c45330.
  Cob(I)alamin => Cobamide coenzyme. ATP + Cob(I)alamin <=> Triphosphate + Cobamide coenzyme (R01492, EC 2.5.1.17). Catalysed by cob(I)alamin adenosyltransferase: BACI_c15220.
  Cobinamide => Adenosyl cobinamide. ATP + Cobinamide <=> Triphosphate + Adenosyl cobinamide (R07268, EC 2.5.1.17). Catalysed by cob(I)alamin adenosyltransferase: BACI_c15220.

Modules complete in this genome:
  Siroheme biosynthesis, glutamyl-tRNA => siroheme (M00846)
  Heme biosynthesis, bacteria, glutamyl-tRNA => coproporphyrin III => heme (M00926)
